A KEGG organism pathway
Organism: Desulfomicrobium baculatum (Prokaryotes > Bacteria > Thermodesulfobacteriota > Desulfomicrobium)
Derived from the reference map by orthology, which does not show that the pathway is active here.

[Reactions]
L-Aspartate => 4-Phospho-L-aspartate. ATP + L-Aspartate <=> ADP + 4-Phospho-L-aspartate (R00480, EC 2.7.2.4). Catalysed by aspartate kinase: Dbac_0700, Dbac_1347.
Sulfate => Adenylyl sulfate. ATP + Sulfate <=> Diphosphate + Adenylyl sulfate (R00529, EC 2.7.7.4). Catalysed by sulfate adenylyltransferase: Dbac_3196.
Pyruvate + L-Aspartate 4-semialdehyde => (2S,4S)-4-Hydroxy-2,3,4,5-tetrahydrodipicolinate. L-Aspartate 4-semialdehyde + Pyruvate <=> (2S,4S)-4-Hydroxy-2,3,4,5-tetrahydrodipicolinate + H2O (R10147, EC 4.3.3.7). Catalysed by 4-hydroxy-tetrahydrodipicolinate synthase: Dbac_0647.
(2S,4S)-4-Hydroxy-2,3,4,5-tetrahydrodipicolinate => 2,3,4,5-Tetrahydrodipicolinate. 2,3,4,5-Tetrahydrodipicolinate + NAD+ + H2O <=> (2S,4S)-4-Hydroxy-2,3,4,5-tetrahydrodipicolinate + NADH + H+ (R04198, EC 1.17.1.8). Catalysed by 4-hydroxy-tetrahydrodipicolinate reductase: Dbac_1152, Dbac_2077.
(2S,4S)-4-Hydroxy-2,3,4,5-tetrahydrodipicolinate => 2,3,4,5-Tetrahydrodipicolinate. 2,3,4,5-Tetrahydrodipicolinate + NADP+ + H2O <=> (2S,4S)-4-Hydroxy-2,3,4,5-tetrahydrodipicolinate + NADPH + H+ (R04199, EC 1.17.1.8). Catalysed by 4-hydroxy-tetrahydrodipicolinate reductase: Dbac_1152, Dbac_2077.
(S)-4-Hydroxymandelate => 4-Hydroxyphenylglyoxylate. (S)-4-Hydroxymandelate + Oxygen <=> 4-Hydroxyphenylglyoxylate + Hydrogen peroxide (R06633, EC 1.1.3.46). Catalysed by 4-hydroxymandelate oxidase: Dbac_1976.

[Other genes on the map]
Dbac_1757: aspartate-semialdehyde dehydrogenase [K00133; EC 1.2.1.11]

[Compounds on the reference map, across all species]
S-Adenosyl-L-methionine; Pyruvate; L-Aspartate; Sulfate; L-Arginine; L-Serine; L-Tyrosine; L-Threonine; Adenylyl sulfate; L-Aspartate 4-semialdehyde; Isonocardicin A; 3-(4-Hydroxyphenyl)pyruvate; Nocardicin E; Nocardicin A; 4-Phospho-L-aspartate; (S)-4-Hydroxymandelate; 4-Hydroxyphenylglyoxylate; 2,3,4,5-Tetrahydrodipicolinate; N-Acetyl-L-2-amino-6-oxopimelate; L-4-Hydroxyphenylglycine; SQ 26180; Nocardicin C; Isonocardicin C; Nocardicin G; (2S,4S)-4-Hydroxy-2,3,4,5-tetrahydrodipicolinate; C20911; C20912; C20913; C20914; C20915; C20916; Tabtoxin; Tabtoxinine-beta-lactam; Isotabtoxin; Tabtoxinine-delta-lactam; N1-Acetyl-tabtoxinine-beta-lactam; Sulfazecin; MM 42842; 3alpha-Hydroxy-3-aminoacylmonobactamic acid

Name of this pathway: Monobactam biosynthesis - Desulfomicrobium baculatum
KEGG pathway dba00261
Class: Metabolism > Biosynthesis of other secondary metabolites

Monobactams are beta-lactam antibiotics containing a monocyclic beta-lactam nucleus, which is structurally different from penicillin and cephalosporin core structures with another fused ring. This diagram shows biosynthesis of nocardicin A, a naturally occurring monobactam, via the pentapeptide formed by condensation of L-4-hydroxyphenylglycine (L-pHPG), L-arginine and L-serine. Other naturally occurring monobactams are also shown but the biosynthetic pathway is not yet fully characterized. Sulfazecin and other 3-aminomonobactamic acid derivatives are derived from serine or threonine, and tabtoxinine-beta-lactam is a phytotoxin. Aztreonam, a synthetic monobactam originally isolated as SQ 26,180 from Chromobacterium violaceum, is the first clinically used monobactam.

[Related pathways]
Alanine, aspartate and glutamate metabolism; Glycine, serine and threonine metabolism; Lysine biosynthesis; Phenylalanine, tyrosine and tryptophan biosynthesis
